Amino sugar and nucleotide sugar metabolism - Gordonia iterans
KEGG pathway git00520
Organism: Gordonia iterans (Prokaryotes > Bacteria > Actinomycetota > Gordonia)
Projected from a reference pathway through KEGG orthologs, so not all of it need apply to this organism.
Class: Metabolism > Glycan biosynthesis and metabolism

[UDP-MurNAc biosynthesis, Fru-6P => UDP-MurNAc (module M00995, complete in this genome)]
1) D-Fructose 6-phosphate => D-Glucosamine 6-phosphate. L-Glutamine + D-Fructose 6-phosphate <=> L-Glutamate + D-Glucosamine 6-phosphate (R00768, EC 2.6.1.16). Catalysed by glutamine---fructose-6-phosphate transaminase (isomerizing): glmS (C6V83_06465).
2) D-Glucosamine 6-phosphate <=> alpha-D-Glucosamine 1-phosphate. alpha-D-Glucosamine 1-phosphate <=> D-Glucosamine 6-phosphate (R02060, EC 5.4.2.10). Catalysed by phosphoglucosamine mutase: C6V83_06440.
3) alpha-D-Glucosamine 1-phosphate => N-Acetyl-alpha-D-glucosamine 1-phosphate. Acetyl-CoA + alpha-D-Glucosamine 1-phosphate <=> CoA + N-Acetyl-alpha-D-glucosamine 1-phosphate (R05332, EC 2.3.1.157). Catalysed by bifunctional UDP-N-acetylglucosamine pyrophosphorylase / glucosamine-1-phosphate N-acetyltransferase: glmU (C6V83_05595).
4) N-Acetyl-alpha-D-glucosamine 1-phosphate => UDP-N-acetyl-alpha-D-glucosamine. UTP + N-Acetyl-alpha-D-glucosamine 1-phosphate <=> Diphosphate + UDP-N-acetyl-alpha-D-glucosamine (R00416, EC 2.7.7.23). Catalysed by bifunctional UDP-N-acetylglucosamine pyrophosphorylase / glucosamine-1-phosphate N-acetyltransferase: glmU.
5) UDP-N-acetyl-alpha-D-glucosamine => UDP-N-acetyl-3-(1-carboxyvinyl)-D-glucosamine. Phosphoenolpyruvate + UDP-N-acetyl-alpha-D-glucosamine <=> UDP-N-acetyl-3-(1-carboxyvinyl)-D-glucosamine + Orthophosphate (R00660, EC 2.5.1.7). Catalysed by UDP-N-acetylglucosamine 1-carboxyvinyltransferase: murA (C6V83_07715).
6) UDP-N-acetyl-3-(1-carboxyvinyl)-D-glucosamine => UDP-N-acetylmuramate. UDP-N-acetylmuramate + NAD+ <=> UDP-N-acetyl-3-(1-carboxyvinyl)-D-glucosamine + NADH + H+ (R03191, EC 1.3.1.98). Catalysed by UDP-N-acetylmuramate dehydrogenase: murB (C6V83_17455). Alternatively: UDP-N-acetylmuramate + NADP+ <=> UDP-N-acetyl-3-(1-carboxyvinyl)-D-glucosamine + NADPH + H+ (R03192, EC 1.3.1.98). Catalysed by UDP-N-acetylmuramate dehydrogenase: murB.

[UDP-Glc biosynthesis, Glc => UDP-Glc (module M00549, complete in this genome)]
1) alpha-D-Glucose => alpha-D-Glucose 6-phosphate. ATP + alpha-D-Glucose <=> ADP + alpha-D-Glucose 6-phosphate (R01786, EC 2.7.1.2). Catalysed by glucokinase: C6V83_12880. Alternatively: Polyphosphate + alpha-D-Glucose <=> Polyphosphate + alpha-D-Glucose 6-phosphate (R02189, EC 2.7.1.63). Catalysed by polyphosphate glucokinase: C6V83_09735.
2) alpha-D-Glucose 6-phosphate <=> D-Glucose 1-phosphate. D-Glucose 1-phosphate <=> alpha-D-Glucose 6-phosphate (R00959, EC 5.4.2.2). Catalysed by phosphoglucomutase: C6V83_15140.
3) D-Glucose 1-phosphate <=> UDP-glucose. UTP + D-Glucose 1-phosphate <=> Diphosphate + UDP-glucose (R00289, EC 2.7.7.9). Catalysed by UTP--glucose-1-phosphate uridylyltransferase: C6V83_05240.

[GDP-Man biosynthesis, Fru-6P => GDP-Man (module M01000, complete in this genome)]
1) D-Fructose 6-phosphate <=> D-Mannose 6-phosphate. D-Mannose 6-phosphate <=> D-Fructose 6-phosphate (R00772, EC 5.3.1.8). Catalysed by mannose-6-phosphate isomerase: manA (C6V83_14630).
2) D-Mannose 6-phosphate <=> D-Mannose 1-phosphate (R01818, EC 5.4.2.8). Catalysed by phosphomannomutase: C6V83_06965.
3) D-Mannose 1-phosphate <=> GDP-mannose. GTP + D-Mannose 1-phosphate <=> Diphosphate + GDP-mannose (R00885, EC 2.7.7.13). Catalysed by mannose-1-phosphate guanylyltransferase: C6V83_07345.

[UDP-Galf biosynthesis, UDP-Glc => UDP-Galf (module M01004, complete in this genome)]
1) UDP-glucose <=> UDP-alpha-D-galactose (R00291, EC 5.1.3.2). Catalysed by UDP-glucose 4-epimerase: C6V83_17050, galE (C6V83_17945).
2) UDP-alpha-D-galactose <=> UDP-alpha-D-galactofuranose (R00505, EC 5.4.99.9). Catalysed by UDP-galactopyranose mutase: glf (C6V83_02135).

[Further reactions]
* D-Glucosamine 6-phosphate => D-Fructose 6-phosphate. D-Glucosamine 6-phosphate + H2O <=> D-Fructose 6-phosphate + Ammonia (R00765, EC 3.5.99.6). Catalysed by glucosamine-6-phosphate deaminase: nagB (C6V83_06810).
* N-Acetyl-D-glucosamine 6-phosphate => D-Glucosamine 6-phosphate. N-Acetyl-D-glucosamine 6-phosphate + H2O <=> D-Glucosamine 6-phosphate + Acetate (R02059, EC 3.5.1.25). Catalysed by N-acetylglucosamine-6-phosphate deacetylase: C6V83_14270.
* N-Acetyl-D-glucosamine => N-Acetyl-D-glucosamine 6-phosphate. Protein N(pi)-phospho-L-histidine + N-Acetyl-D-glucosamine <=> Protein histidine + N-Acetyl-D-glucosamine 6-phosphate (R05199, EC 2.7.1.193). Catalysed by N-acetylglucosamine PTS system EIICBA or EIICB component: C6V83_14265.
* Chitobiose => N-Acetyl-D-glucosamine. Chitobiose + H2O <=> 2 N-Acetyl-D-glucosamine (R00022, EC 3.2.1.52). Catalysed by beta-N-acetylhexosaminidase: C6V83_00405.
* alpha-D-Glucose 6-phosphate <=> beta-D-Fructose 6-phosphate (R02740, EC 5.3.1.9). Catalysed by glucose-6-phosphate isomerase: C6V83_04965.
* alpha-D-Glucose 6-phosphate <=> D-Fructose 6-phosphate (R13199, EC 5.3.1.9). Catalysed by glucose-6-phosphate isomerase: C6V83_04965.
* D-Glucose 1-phosphate <=> ADP-glucose. ATP + D-Glucose 1-phosphate <=> Diphosphate + ADP-glucose (R00948, EC 2.7.7.27). Catalysed by glucose-1-phosphate adenylyltransferase: glgC (C6V83_14670).
* D-Glucose 1-phosphate => dTDP-glucose. dTTP + D-Glucose 1-phosphate <=> Diphosphate + dTDP-glucose (R02328, EC 2.7.7.24). Catalysed by glucose-1-phosphate thymidylyltransferase: rfbA (C6V83_17935).
* UDP-L-arabinose <=> UDP-L-arabinofuranose (R09009, EC 5.4.99.9). Catalysed by UDP-galactopyranose mutase: glf.

[Compounds on the reference map, across all species]
UDP-glucose; D-Glucose; UDP-N-acetyl-alpha-D-glucosamine; UDP-alpha-D-galactose; D-Fructose 6-phosphate; D-Fructose; GDP-mannose; D-Glucose 1-phosphate; N-Acetyl-D-glucosamine; D-Mannose; UDP-glucuronate; D-Xylose; UDP-D-xylose; D-Glucuronate; UDP-N-acetyl-D-galactosamine; D-Arabinose; L-Arabinose; alpha-D-Glucose; D-Mannose 6-phosphate; GDP-L-fucose; D-Glucosamine; D-Galacturonate; D-Glucosamine 6-phosphate; N-Acetyl-D-glucosamine 6-phosphate; GDP-glucose; alpha-D-Galactose 1-phosphate; Chitin; ADP-glucose; CDP-glucose; UDP-D-galacturonate; D-Mannose 1-phosphate; N-Acetyl-D-mannosamine; alpha-D-Glucose 6-phosphate; Pectin; Chitosan; dTDP-glucose; UDP-L-arabinose; GDP-D-mannuronate; alpha-D-Galactose; L-Fucose; UDP-N-acetylmuramate; N-Acetyl-D-galactosamine; UDP-N-acetyl-D-mannosamine; UDP-apiose; Chitobiose; D-Galactosamine; GDP-L-galactose; 1,4-beta-D-Xylan; Arabinan; N-Acetylmuramate; L-Fucose 1-phosphate; UDP-alpha-D-galactofuranose; alpha-D-Xylose 1-phosphate; beta-L-Arabinose 1-phosphate; 1-Phospho-alpha-D-galacturonate; N-Acetyl-D-mannosamine 6-phosphate; N-Acetyl-alpha-D-glucosamine 1-phosphate; UDP-N-acetyl-3-(1-carboxyvinyl)-D-glucosamine; D-Glucuronate 1-phosphate; D-Glucosaminide; alpha-D-Glucosamine 1-phosphate; N-Acetyl-D-galactosamine 6-phosphate; D-Galactosamine 6-phosphate; UDP-6-sulfoquinovose; GDP-L-gulose; alpha-D-Arabinopyranose 1-phosphate; N-Acetylmuramic acid 6-phosphate; GDP-D-arabinopyranose; N-Acetyl-alpha-D-galactosamine 1-phosphate; UDP-L-arabinofuranose; 1,6-Anhydro-N-acetyl-beta-muramate; N-Acetylmuramic acid alpha-1-phosphate; alpha-D-Galactosamine 1-phosphate

[Modules complete in this genome]
* UDP-Glc biosynthesis, Glc => UDP-Glc (M00549)
* UDP-GlcNAc biosynthesis, prokaryotes, Fru-6P => UDP-GlcNAc (M00909)
* UDP-MurNAc biosynthesis, Fru-6P => UDP-MurNAc (M00995)
* UDP-Galf biosynthesis, UDP-Glc => UDP-Galf (M01004)
* GDP-Man biosynthesis, Fru-6P => GDP-Man (M01000)

[Related pathways]
* Glycolysis / Gluconeogenesis; Pentose and glucuronate interconversions; Fructose and mannose metabolism; Galactose metabolism; Ascorbate and aldarate metabolism; Starch and sucrose metabolism; Streptomycin biosynthesis; Polyketide sugar unit biosynthesis; Acarbose and validamycin biosynthesis; Biosynthesis of various nucleotide sugars; Peptidoglycan biosynthesis
